Cysteine biosynthesis in Chromohalobacter salexigens DSM 3043

Genome GCF_000055785.1 (Gammaproteobacteria); 7 of 8 orthologous groups present.

- CysN, Sulfate adenylyltransferase large subunit (COG2895; EC 2.7.7.4): CSAL_RS08580 (WP_011506985.1, 638 aa), CSAL_RS12930 (WP_011507845.1, 474 aa)
  sulfate + ATP + H(+) = adenosine 5'-phosphosulfate + diphosphate
- CysC, Adenylylsulfate kinase (COG0529; EC 2.7.1.25): CSAL_RS08580 (WP_011506985.1, 638 aa)
  adenosine 5'-phosphosulfate + ATP = 3'-phosphoadenylyl sulfate + ADP + H(+)
- CysH, Phosphoadenylyl sulfate (PAPS) reductase (COG0175; EC 1.8.4.8): CSAL_RS08575 (WP_011506984.1, 305 aa), CSAL_RS12315 (WP_011507720.1, 206 aa), CSAL_RS12935 (WP_011507846.1, 303 aa)
  [thioredoxin]-disulfide + sulfite + adenosine 3',5'-bisphosphate + 2 H(+) = [thioredoxin]-dithiol + 3'-phosphoadenylyl sulfate
- CysJ, Sulfite reductase alpha subunit (flavoprotein) (COG0369; EC 1.8.1.2): CSAL_RS13645 (WP_011507989.1, 600 aa)
  hydrogen sulfide + 3 NADP(+) + 3 H2O = sulfite + 3 NADPH + 4 H(+)
- CysI, Sulfite reductase beta subunit (hemoprotein) (COG0155; EC 1.8.1.2): CSAL_RS09600 (WP_011507189.1, 550 aa), CSAL_RS13640 (WP_011507988.1, 575 aa)
  hydrogen sulfide + 3 NADP(+) + 3 H2O = sulfite + 3 NADPH + 4 H(+)
- CysE, Serine acetyltransferase (COG1045; EC 2.3.1.30): CSAL_RS12925 (WP_011507844.1, 303 aa)
  L-serine + acetyl-CoA = O-acetyl-L-serine + CoA
- CysK, Cysteine synthase (COG0031; EC 2.5.1.47): CSAL_RS07445 (WP_011506766.1, 323 aa), CSAL_RS08330 (WP_011506935.1, 298 aa), CSAL_RS16865 (WP_011506388.1, 319 aa)
  O-acetyl-L-serine + hydrogen sulfide = L-cysteine + acetate
Not found in this genome: MET3 (COG2046)
